One subsystem of EMBL GEMs Kocuria flava HO 9041, a genome-scale metabolic model of Kocuria flava HO 9041: 3 reactions and 6 genes.
The model file names no subsystems; reactions are grouped by the subsystem or pathway that their identifiers have in BiGG, VMH, KEGG or MetaCyc, so a group may be only a fragment of its pathway.

1. Fatty acid  CoA ligase  hexadecanoate, EC 6.2.1.3
   ATP + CoA + Hexadecanoate (n-C16:0) -> AMP + Palmitoyl-CoA (n-C16:0CoA) + Diphosphate  (cytosol)
   Genes: WP_058857116.1 or WP_058857736.1 or WP_058857737.1 or WP_058857812.1 or WP_058857825.1 or WP_058858514.1

2. Fatty acid  CoA ligase  hexadecenoate
   ATP + CoA + Hexadecenoate (n-C16:1) -> AMP + Hexadecenoyl-CoA (n-C16:1CoA) + Diphosphate  (cytosol)
   Genes: WP_058857116.1 or WP_058857736.1 or WP_058857812.1 or WP_058858514.1

3. Fatty acid  CoA ligase  octadecenoate
   ATP + CoA + Octadecenoate (n-C18:1) -> AMP + Octadecenoyl-CoA (n-C18:1CoA) + Diphosphate  (cytosol)
   Genes: WP_058857116.1 or WP_058857736.1 or WP_058857812.1 or WP_058858514.1

Genes: WP_058857116.1, WP_058857736.1, WP_058857737.1, WP_058857812.1, WP_058857825.1, WP_058858514.1

Subsystem: Fatty acid activation